Glycogen biosynthesis in Chitiniphilus eburneus

Class: Glycan biosynthesis. Proteins placed by automatic annotation (unreviewed entries).

Member: glucose-1-phosphate adenylyltransferase (EC 2.7.7.27). Genes: glgC (FAZ21_11085, A0A4U0PX96)
  alpha-D-glucose 1-phosphate + ATP + H(+) = ADP-alpha-D-glucose + diphosphate [RHEA:12120]
Member: starch synthase (EC 2.4.1.21). Genes: glgA (FAZ21_14900, A0A4U0PND1), glgA (FAZ21_11080, A0A4U0PX49)
  [(1->4)-alpha-D-glucosyl](n) + ADP-alpha-D-glucose = [(1->4)-alpha-D-glucosyl](n+1) + ADP + H(+) [RHEA:18189]
Other members. Genes: glgB (FAZ21_11100, A0A4U0PXG1)
